Lipoprotein biosynthesis (diacylglyceryl transfer) in Aequorivita viscosa

Class: Protein modification. Proteins placed by automatic annotation (unreviewed entries).

Member: phosphatidylglycerol--prolipoprotein diacylglyceryl transferase (EC 2.5.1.145). Genes: lgt (SAMN04487908_104161, A0A1M6D641)
  L-cysteinyl-[prolipoprotein] + a 1,2-diacyl-sn-glycero-3-phospho-(1'-sn-glycerol) = an S-1,2-diacyl-sn-glyceryl-L-cysteinyl-[prolipoprotein] + sn-glycerol 1-phosphate + H(+) [RHEA:56712]
